Organism: Panicum hallii
Source: MapMan bin assignment (PLAZA 5.0)

Genes assigned to this bin (2):
- Pahal.5G078100
- Pahal.3G262500

MapMan bin: Carbohydrate metabolism > gluconeogenesis > cytosolic fructose-1,6-bisphosphatase
Identifier: 3.10.3
Parent bin: Carbohydrate metabolism > gluconeogenesis
